MapMan bin: Amino acid metabolism > biosynthesis > serine family > non-photorespiratory serine > phosphoserine phosphatase
Species: Allium sativum
Database: MapMan bin assignment (PLAZA 5.0)
Identifier: 4.1.4.1.3
Parent bin: Amino acid metabolism > biosynthesis > serine family > non-photorespiratory serine

Genes assigned to this bin (3):
- Asa2G01315
- Asa2G03867
- Asa7G07466
